EMBL GEMs Globicatella sulfidifaciens DSM 15739: NAD Metabolism
Organism: Globicatella sulfidifaciens DSM 15739
4 reactions and 3 genes.
The model file names no subsystems; reactions are grouped by the subsystem or pathway that their identifiers have in BiGG, VMH, KEGG or MetaCyc, so a group may be only a fragment of its pathway.

1. Nicotinamide ribonucleotide phosphohydrolase (NMNHYD), EC 3.1.3.5
   H2O + NMN → Phosphate + N Ribosylnicotinamide C11H15N2O5  (cytosol)
   Genes: WP_078756449.1

2. Purine nucleoside phosphorylase (PNP), EC 2.4.2.1
   Phosphate + N Ribosylnicotinamide C11H15N2O5 ⇌ H+ + Nicotinamide + Alpha-D-Ribose 1-phosphate  (cytosol)
   Genes: WP_078755326.1 or WP_078755560.1

3. Nicotinate D-ribonucleotide synthase (ATP) (NICRNS), EC 2.7.1.173
   ATP + Nicotinate D-ribonucleoside → ADP + H+ + Nicotinate D-ribonucleotide  (cytosol)
   Genes: WP_078756449.1

4. 5'-nucleotidase (NT5C), EC 3.1.3.5
   H2O + Nicotinate D-ribonucleotide → Phosphate + Nicotinate D-ribonucleoside  (cytosol)